# Protein homeostasis > ubiquitin-proteasome system > ubiquitin-fold protein deconjugation > RUB deconjugation > COP9 signalosome complex > component CSN4

Organism: Saccharum spontaneum
Source: MapMan bin assignment (PLAZA 5.0)

Genes assigned to this bin (3):
- Sspon.01G0005320-3D
- Sspon.01G0005320-2B
- Sspon.01G0005320-1A

Identifier: 19.2.3.3.1.4
Parent bin: Protein homeostasis > ubiquitin-proteasome system > ubiquitin-fold protein deconjugation > RUB deconjugation > COP9 signalosome complex
